Organism: Spirodela polyrhiza
Source: MapMan bin assignment (MapMan store resource 545)

L-lactate dehydrogenase (1):
spipo16g0011700

MapMan bin: Carbohydrate metabolism > fermentation > lactic acid fermentation
Identifier: 3.11.2
Parent bin: Carbohydrate metabolism > fermentation
Child terms with annotated genes: Carbohydrate metabolism > fermentation > lactic acid fermentation > L-lactate dehydrogenase (1)
